MapMan bin: Cell wall organisation > hemicellulose > xyloglucan > modification and degradation > xyloglucan O-acetyltransferase (AXY4)
Species: Malus domestica
Database: MapMan bin assignment (PLAZA 5.0)
Identifier: 21.2.1.2.2
Parent bin: Cell wall organisation > hemicellulose > xyloglucan > modification and degradation

Genes assigned to this bin (2):
- MD13G1087900
- MD16G1088200
